CTP biosynthesis via salvage pathway in Paenibacillus sambharensis

Class: Pyrimidine metabolism. Proteins placed by automatic annotation (unreviewed entries).

Sub-pathway: CTP from cytidine
Step 1 of 3: uridine/cytidine kinase (EC 2.7.1.48). Genes: udk (DNH61_12490, A0A2W1LLH0)
  cytidine + ATP = CMP + ADP + H(+) [RHEA:24674]
  uridine + ATP = UMP + ADP + H(+) [RHEA:16825]
